Organism: Chondrus crispus
Source: MapMan bin assignment (Mercator4 X4, Ensembl Plants 39)

Genes assigned to this bin (1):
- rpl32 (50S ribosomal protein L32)

MapMan bin: Protein biosynthesis > organelle translation machineries > plastidial ribosome > large subunit proteome > psRPL32 component
Identifier: 17.6.2.1.27
Parent bin: Protein biosynthesis > organelle translation machineries > plastidial ribosome > large subunit proteome
